# Protein biosynthesis > translation initiation > mRNA loading

Organism: Eucalyptus grandis
Source: MapMan bin assignment (PLAZA 5.0)

Protein biosynthesis > translation initiation > mRNA loading > mRNA unwinding factor (eIF4A) (3):
- Eucgr.C03418
- LOC104423007 (eukaryotic initiation factor 4A-2)
- LOC104449995 (eukaryotic initiation factor 4A-14)

Protein biosynthesis > translation initiation > mRNA loading > mRNA unwinding factor (eIF4B) (1):
LOC104433489

Protein biosynthesis > translation initiation > mRNA loading > eIF4F mRNA unwinding complex (3):
- LOC104442557 (eukaryotic translation initiation factor 4E-1)
- LOC104445079 (eukaryotic translation initiation factor 4E-1)
- LOC104446386 (eukaryotic translation initiation factor 4G)

Protein biosynthesis > translation initiation > mRNA loading > eIF-iso4F unwinding complex (6):
LOC104436020 LOC104436025 LOC104436026 Eucgr.L01123 Eucgr.L03242 LOC104414438

Protein biosynthesis > translation initiation > mRNA loading > mRNA poly-A-tail binding factor (PABP) (4):
- LOC104418709 (polyadenylate-binding protein 2)
- LOC104438776 (polyadenylate-binding protein 7)
- LOC104447874 (polyadenylate-binding protein 2)
- LOC104449933 (polyadenylate-binding protein 6)

Protein biosynthesis > translation initiation > mRNA loading > RNA-cap-binding factor (4EHP) (1):
- LOC104442972 (eukaryotic translation initiation factor NCBP)

Identifier: 17.4.2
Parent bin: Protein biosynthesis > translation initiation
Child terms with annotated genes: Protein biosynthesis > translation initiation > mRNA loading > mRNA unwinding factor (eIF4A) (3); Protein biosynthesis > translation initiation > mRNA loading > mRNA unwinding factor (eIF4B) (1); Protein biosynthesis > translation initiation > mRNA loading > eIF4F mRNA unwinding complex (3); Protein biosynthesis > translation initiation > mRNA loading > eIF-iso4F unwinding complex (6); Protein biosynthesis > translation initiation > mRNA loading > mRNA poly-A-tail binding factor (PABP) (4); Protein biosynthesis > translation initiation > mRNA loading > RNA-cap-binding factor (4EHP) (1)
